Carbohydrate-active enzymes of one genome, by CAZy family (locus or protein name [GenBank protein]).
Glycoside Hydrolases (GH) in 58 proteins; GlycosylTransferases (GT) in 43 proteins; Carbohydrate Esterases (CE) in 5 proteins; Carbohydrate-Binding Modules (CBM) in 8 proteins

GH1
  E4177_12120 [QGJ46331.1]
  E4177_09530 [QGJ45871.1]
  E4177_05260 [QGJ45096.1]
  E4177_10535 [QGJ46055.1]
GH2
  E4177_08295 (EbgA) [QGJ45656.1]
  E4177_25245 [QGJ48738.1]
GH3
  E4177_14035 (BglX) [QGJ46687.1]
  E4177_20720 (NagZ) [QGJ47911.1]
GH4
  E4177_02845 (MelA) [QGJ44661.1]
  E4177_20115 [QGJ47800.1]
GH13
  E4177_15170 (AmyA) [QGJ46898.1]
  E4177_17645 [QGJ47353.1]
  E4177_05870 (MalS) [QGJ45205.1]
  E4177_02705 [QGJ44641.1]
  E4177_02060 (TreC) [QGJ44522.1]
GH18
  E4177_20330 [QGJ47838.1]
GH19
  E4177_15695 [QGJ46991.1]
  E4177_13530 [QGJ46594.1]
  E4177_25980 [QGJ48876.1]
  E4177_12065 [QGJ46322.1]
GH23
  E4177_09180 (MltC) [QGJ45809.1]
  E4177_16625 (EmtA) [QGJ47165.1]
  E4177_11505 (MltF) [QGJ46220.1]
  E4177_01285 (SltY) [QGJ44383.1]
GH23+CBM50+CBM50
  E4177_00200 (MltD) [QGJ44181.1]
GH24
  E4177_06140 [QGJ45257.1]
  E4177_22300 [QGJ48197.1]
  E4177_16195 [QGJ47082.1]
  E4177_18830 [QGJ49040.1]
  E4177_17190 [QGJ47269.1]
GH31
  E4177_05410 (YicI) [QGJ48943.1]
  E4177_01145 [QGJ44356.1]
  E4177_04305 [QGJ44924.1]
GH32
  E4177_16755 [QGJ47189.1]
  E4177_25645 [QGJ48815.1]
GH37
  E4177_06155 (TreF) [QGJ45259.1]
  E4177_16670 [QGJ47174.1]
GH43
  E4177_00685 [QGJ44268.1]
GH63
  E4177_08275 [QGJ45652.1]
GH65
  E4177_17680 [QGJ47360.1]
GH73
  E4177_21060 (FlgJ) [QGJ47970.1]
GH77
  E4177_06535 (MalQ) [QGJ45331.1]
GH88
  E4177_08710 [QGJ45734.1]
GH102
  E4177_09980 (MltA) [QGJ45950.1]
GH103
  E4177_10610 [QGJ46069.1]
GH105
  E4177_15515 [QGJ46957.1]
GH127
  E4177_05800 [QGJ45192.1]
GH154
  E4177_08700 [QGJ45732.1]
GH186
  E4177_21220 (MdoG) [QGJ49062.1]
  E4177_18015 [QGJ47422.1]
GHnc
  E4177_27155 [QGJ49278.1]
  E4177_05165 [QGJ45077.1]
  E4177_05875 [QGJ45206.1]
  E4177_20965 (YceG) [QGJ47953.1]
GT2
  E4177_09715 [QGJ45904.1]
  E4177_05645 [QGJ45162.1]
  E4177_14485 (WcaA) [QGJ46774.1]
  E4177_14505 (WcaE) [QGJ46778.1]
  E4177_13150 (ArnC) [QGJ46519.1]
  E4177_21215 (MdoH) [QGJ47999.1]
  E4177_15295 [QGJ46917.1]
  E4177_14590 [QGJ46794.1]
  E4177_10950 [QGJ46130.1]
GT4
  E4177_10960 [QGJ46132.1]
  E4177_05595 (WaaB) [QGJ45152.1]
  E4177_05585 [QGJ45150.1]
  E4177_10955 [QGJ46131.1]
  E4177_14560 (WcaL) [QGJ46789.1]
  E4177_14530 (WcaI) [QGJ46783.1]
GT5
  E4177_06495 (GlgA) [QGJ45323.1]
GT8
  E4177_05605 [QGJ45154.1]
  E4177_05600 (WaaO) [QGJ45153.1]
GT9
  E4177_05625 (RfaF) [QGJ45158.1]
  E4177_05620 (RfaC) [QGJ45157.1]
  E4177_05580 (RfaQ) [QGJ45149.1]
GT14
  E4177_14620 [QGJ46797.1]
GT19
  E4177_00345 (LpxB) [QGJ44204.1]
GT20
  E4177_15420 (OtsA) [QGJ46941.1]
GT25
  E4177_05610 [QGJ45155.1]
GT26
  E4177_04680 (RffM) [QGJ44988.1]
GT28
  E4177_00785 (MurG) [QGJ44288.1]
GT30
  E4177_05575 [QGJ45148.1]
GT32
  E4177_14615 [QGJ46796.1]
GT35
  E4177_06530 (MalP) [QGJ45330.1]
  E4177_06500 [QGJ45324.1]
GT51
  E4177_07605 (MtgA) [QGJ45529.1]
  E4177_11720 (PbpC) [QGJ46262.1]
  E4177_06635 (MrcA) [QGJ45351.1]
  E4177_00525 (MrcB) [QGJ44238.1]
GT56
  E4177_04690 [QGJ44990.1]
GT73
  E4177_20505 (WaaZ) [QGJ47871.1]
GT83
  E4177_13135 (ArnT) [QGJ46516.1]
GT119
  E4177_00790 (FtsW) [QGJ44289.1]
  E4177_23680 (MrdB) [QGJ48446.1]
GT120
  E4177_04685 (WzyE) [QGJ44989.1]
GT121
  E4177_05615 [QGJ45156.1]
GTnc
  E4177_14495 (WcaC) [QGJ46776.1]
CE4+GH153
  E4177_09710 (PgaB) [QGJ45903.1]
CE8
  E4177_23015 [QGJ48331.1]
CE9
  E4177_07940 (NagA) [QGJ45591.1]
  E4177_23510 (NagA) [QGJ48419.1]
CE11
  E4177_00755 (LpxC) [QGJ44282.1]
CBM34+GH13
  E4177_24955 (MalZ) [QGJ48684.1]
CBM48+GH13
  E4177_06480 (GlgB) [QGJ45320.1]
  E4177_06485 (GlgX) [QGJ45321.1]
CBM50
  E4177_10280 (NlpD) [QGJ46008.1]
  E4177_10805 (LysM) [QGJ46102.1]
  E4177_15905 (MepM) [QGJ47032.1]
  E4177_09600 [QGJ45884.1]

Name of this entry: Citrobacter freundii 565.